Ubiquinone biosynthesis in Pseudoglutamicibacter albus UMB0715

Genome GCF_002871855.1 (Actinomycetota); 2 of 9 orthologous groups present.

- UbiH, 2-polyprenyl-6-methoxyphenol hydroxylase (COG0654; EC 1.14.13.240): CJ193_RS04875 (WP_101630822.1, 644 aa), CJ193_RS05680 (WP_101630535.1, 397 aa)
- UbiG, 2-polyprenyl-6-hydroxyphenol methylase (COG2227; EC 2.1.1.222): CJ193_RS04195 (WP_101629818.1, 328 aa)
Not found in this genome: UbiC (COG3161), UbiA (COG0382), UbiD (COG0043), UbiX (COG0163), AarF (COG0661), COQ7 (COG2941), COQ4 (COG5031)
